Fatty Acid Degradation in Halomonas taeanensis BH539
Subsystem of EMBL GEMs Halomonas taeanensis BH539, a genome-scale metabolic model of Halomonas taeanensis BH539. It holds 3 reactions and 4 genes.
The model file names no subsystems; reactions are grouped by the subsystem or pathway that their identifiers have in BiGG, VMH, KEGG or MetaCyc, so a group may be only a fragment of its pathway.

1. Acyl-CoA dehydrogenase (butanoyl-CoA), EC 1.3.99.2
   Crotonoyl-CoA + H+ + NADH → Butanoyl-CoA + NAD+  (cytosol)
   Genes: WP_092527526.1

2. Acyl-CoA dehydrogenase (hexanoyl-CoA), EC 1.3.1.44
   H+ + Trans-Hex-2-enoyl-CoA + NADH → Hexanoyl-CoA (n-C6:0CoA) + NAD+  (cytosol)
   Genes: WP_092524882.1 or WP_092527526.1

3. Fatty acid  CoA ligase  tetradecanoate
   ATP + CoA + Tetradecanoate (n-C14:0) → AMP + Diphosphate + Tetradecanoyl-CoA (n-C14:0CoA)  (cytosol)
   Genes: WP_092525617.1 or WP_092527520.1